Target: Ubxn6
Organism: Mus musculus (translated from human by orthology)
Identifier: Q99PL6
Protein name: UBX domain-containing protein 6

Regulation collected from pathway and interaction resources:
- Binding partners, no direction known: Trim39 [HuRI, IntAct; PMID 25416956, 29892012, 31515488]; Ubxn2a [HINT, HuRI, IntAct; PMID 33961781, 32296183]; Vcp [BioGRID, ELM, HINT, HPRD, IntAct, Lit-BM-17; PMID 26475856, 31847414, 21896481, 21914798, 18656546, 18775313, 19174149, 19275885, 25078495, 27762274, 29997244, 33961781, 35271311, 37945741, 32814053, 16807242, 22337587, 22350894, 23383273, 26186194, 26389662, 27913212]